Organism: Stenotrophomonas terrae. Proteins placed by automatic annotation (unreviewed entries).

Sub-pathway: 2-amino-4-hydroxy-6-hydroxymethyl-7,8-dihydropteridine diphosphate from 7,8-dihydroneopterin triphosphate
Step 3 of 4: dihydroneopterin aldolase (EC 4.1.2.25); 7,8-dihydroneopterin epimerase (EC 5.1.99.8). Genes: ABB27_17890 (A0A0R0C0C8)
  7,8-dihydroneopterin = 6-hydroxymethyl-7,8-dihydropterin + glycolaldehyde [RHEA:10540]
  7,8-dihydroneopterin = 7,8-dihydromonapterin [RHEA:45328]

Sub-pathway: 7,8-dihydrofolate from 2-amino-4-hydroxy-6-hydroxymethyl-7,8-dihydropteridine diphosphate and 4-aminobenzoate
Step 1 of 2: dihydropteroate synthase (EC 2.5.1.15). Genes: ABB27_08475 (A0A0R0CDM4)
  (7,8-dihydropterin-6-yl)methyl diphosphate + 4-aminobenzoate = 7,8-dihydropteroate + diphosphate [RHEA:19949]
Step 2 of 2: tetrahydrofolate synthase (EC 6.3.2.17); dihydrofolate synthase (EC 6.3.2.12). Genes: ABB27_17990 (A0A0R0CC81)
  (6S)-5,6,7,8-tetrahydrofolyl-(gamma-L-Glu)(n) + L-glutamate + ATP = (6S)-5,6,7,8-tetrahydrofolyl-(gamma-L-Glu)(n+1) + ADP + phosphate + H(+) [RHEA:10580]
  7,8-dihydropteroate + L-glutamate + ATP = 7,8-dihydrofolate + ADP + phosphate + H(+) [RHEA:23584]
  (6R)-5,10-methylenetetrahydrofolyl-(gamma-L-Glu)(n) + L-glutamate + ATP = (6R)-5,10-methylenetetrahydrofolyl-(gamma-L-Glu)(n+1) + ADP + phosphate + H(+) [RHEA:51912]
  10-formyltetrahydrofolyl-(gamma-L-Glu)(n) + L-glutamate + ATP = 10-formyltetrahydrofolyl-(gamma-L-Glu)(n+1) + ADP + phosphate + H(+) [RHEA:51904]

Sub-pathway: 5,6,7,8-tetrahydrofolate from 7,8-dihydrofolate
Step 1 of 1: dihydrofolate reductase (EC 1.5.1.3). Genes: ABB27_12135 (A0A0R0CDC5)
  (6S)-5,6,7,8-tetrahydrofolate + NADP(+) = 7,8-dihydrofolate + NADPH + H(+) [RHEA:15009]

Not placed at a step:
Other members. Genes: ABB27_08345 (A0A0R0CSM2), ABB27_05180 (A0A0R0CXS2)

Pathway: tetrahydrofolate biosynthesis (cofactor biosynthesis) in Stenotrophomonas terrae.
